Organism: Diaminobutyricimonas LJ205, genome GCF_009755725.1 (Actinomycetota); 10 of 16 orthologous groups of one pathway present.

- GltA, Citrate synthase (COG0372; EC 2.3.3.16): GO591_RS10215 (WP_157156723.1, 433 aa), GO591_RS11370 (WP_157156921.1, 368 aa)
- AcnA, Aconitase A (COG1048; EC 4.2.1.3): GO591_RS06330 (WP_157156046.1, 937 aa)
- Icd, Isocitrate dehydrogenase (COG0538; EC 1.1.1.42): GO591_RS12425 (WP_157157107.1, 404 aa)
- LeuB, Isocitrate dehydrogenase (COG0473; EC 1.1.1.42): GO591_RS09800 (WP_157156647.1, 351 aa), GO591_RS13495 (WP_157157295.1, 348 aa)
- SucA, 2-oxoglutarate dehydrogenase complex, dehydrogenase (E1) component (COG0567; EC 1.2.4.2): GO591_RS03275 (WP_157155501.1, 1254 aa)
- SucD, Succinyl-CoA synthetase, alpha subunit (COG0074; EC 6.2.1.5): GO591_RS12505 (WP_157157122.1, 295 aa)
- SucC, Succinyl-CoA synthetase, beta subunit (COG0045; EC 6.2.1.5): GO591_RS12510 (WP_157157123.1, 389 aa)
- SdhA, Succinate dehydrogenase, flavoprotein subunit (COG1053; EC 1.3.5.1): GO591_RS01995 (WP_157155272.1, 595 aa), GO591_RS11615 (WP_157156962.1, 576 aa)
- SdhB/FrdB, Succinate dehydrogenase, Fe-S protein subunit (COG0479; EC 1.3.5.1): GO591_RS01990 (WP_157155271.1, 247 aa)
- FumC, Fumarase hydratase, class II (COG0114; EC 4.2.1.2): GO591_RS10600 (WP_255446906.1, 467 aa)
Not found in this genome: AcnB (COG1049), IcdM (COG2838), TtdA (COG1951), FumA (COG1838), Mdh (COG0039), AllD (COG2055)

Pathway or system: TCA cycle.
